Carbohydrate-active enzymes of one genome, by CAZy family (locus or protein name [GenBank protein]).
Glycoside Hydrolases (GH) in 42 proteins; GlycosylTransferases (GT) in 59 proteins; Carbohydrate Esterases (CE) in 14 proteins; Carbohydrate-Binding Modules (CBM) in 4 proteins

GH1 (1): H5U41_22445 [UNC09119.1]
GH2 (1): H5U41_06955 [UNC12303.1]
GH3 (1): H5U41_01470 [UNC10119.1]
GH6 (1): H5U41_08740 [UNC11360.1]
GH13 (5): H5U41_17625 [UNC08290.1]; H5U41_14275 [UNC07712.1]; H5U41_19180 [UNC08554.1]; H5U41_25600 (TreS) [UNC09660.1]; H5U41_12925 (TreY) [UNC12097.1]
GH15 (2): H5U41_17035 [UNC08186.1]; H5U41_10205 [UNC11616.1]
GH16 (1): H5U41_22435 [UNC12615.1]
GH38 (1): H5U41_05100 [UNC10738.1]
GH39 (5): H5U41_25590 [UNC09658.1]; H5U41_10120 [UNC11601.1]; H5U41_06650 [UNC11006.1]; H5U41_13220 [UNC12148.1]; H5U41_07310 [UNC11123.1]
GH57 (1): H5U41_09385 [UNC12360.1]
GH63 (1): H5U41_26685 [UNC09847.1]
GH65 (2): H5U41_06595 [UNC10998.1]; H5U41_12260 (OtsB) [UNC11974.1]
GH76 (1): H5U41_02900 [UNC10362.1]
GH77 (1): H5U41_13935 (MalQ) [UNC07653.1]
GH176 (1): H5U41_22325 [UNC09098.1]
GH178 (1): H5U41_01080 [UNC10050.1]
GH183 (3): H5U41_04410 [UNC10628.1]; H5U41_23245 [UNC09259.1]; H5U41_24645 [UNC09498.1]
GHnc (9): H5U41_17495 [UNC08268.1]; H5U41_26520 [UNC09822.1]; H5U41_01525 [UNC12186.1]; H5U41_20190 [UNC12571.1]; H5U41_16340 [UNC08064.1]; H5U41_08480 [UNC11319.1]; H5U41_21395 [UNC08934.1]; H5U41_17490 [UNC08267.1]; H5U41_21520 [UNC12602.1]
GT1 (11): H5U41_10995 [UNC11757.1]; H5U41_08115 [UNC11257.1]; H5U41_08120 [UNC11258.1]; H5U41_02695 [UNC10327.1]; H5U41_02745 [UNC10336.1]; H5U41_02645 [UNC10318.1]; H5U41_21685 [UNC08983.1]; H5U41_01210 [UNC10075.1]; H5U41_09000 [UNC11410.1]; H5U41_02790 [UNC10344.1]; H5U41_02730 [UNC10333.1]
GT2 (12): H5U41_25230 [UNC09598.1]; H5U41_07165 [UNC11099.1]; H5U41_03975 [UNC10554.1]; H5U41_03460 [UNC10460.1]; H5U41_05765 [UNC10851.1]; H5U41_07150 [UNC11096.1]; H5U41_03095 [UNC12224.1]; H5U41_25100 [UNC09575.1]; H5U41_05640 (MftF) [UNC10828.1]; H5U41_15160 [UNC07860.1]; H5U41_21655 [UNC08977.1]; H5U41_07420 [UNC11140.1]
GT4 (15): H5U41_11675 [UNC11865.1]; H5U41_22330 [UNC12614.1]; H5U41_20260 (GlgA) [UNC08741.1]; H5U41_01430 [UNC10113.1]; H5U41_15725 [UNC07958.1]; H5U41_04395 (fragment) [UNC10625.1]; H5U41_07275 [UNC11118.1]; H5U41_01070 [UNC12178.1]; H5U41_04140 [UNC10581.1]; H5U41_04960 (fragment) [UNC10713.1]; H5U41_03660 (MshA) [UNC12234.1]; H5U41_07145 [UNC11095.1]; H5U41_04945 [UNC10710.1]; H5U41_02675 [UNC10323.1]; H5U41_09380 [UNC11475.1]
GT9 (2): H5U41_07190 [UNC12305.1]; H5U41_07170 [UNC11100.1]
GT20 (1): H5U41_23315 [UNC09268.1]
GT28 (1): H5U41_15590 (MurG) [UNC12483.1]
GT35 (1): H5U41_19175 [UNC08553.1]
GT39 (1): H5U41_21570 [UNC08964.1]
GT51 (2): H5U41_24305 (Pona2) [UNC09439.1]; H5U41_26630 [UNC09837.1]
GT53 (3): H5U41_25150 [UNC09584.1]; H5U41_25140 [UNC09582.1]; H5U41_25145 [UNC09583.1]
GT81 (1): H5U41_20280 [UNC08744.1]
GT85 (1): H5U41_25135 [UNC09581.1]
GT87 (2): H5U41_15690 [UNC07952.1]; H5U41_20455 [UNC12577.1]
GT89 (1): H5U41_25215 [UNC12670.1]
GT119 (2): H5U41_15595 (FtsW) [UNC07935.1]; H5U41_00110 [UNC09885.1]
GTnc (3): H5U41_07305 [UNC11122.1]; H5U41_21660 [UNC08978.1]; H5U41_07295 [UNC11121.1]
CE1 (7): H5U41_14265 [UNC07710.1]; H5U41_14735 [UNC07791.1]; H5U41_25200 [UNC09593.1]; H5U41_25210 [UNC09595.1]; H5U41_08375 [UNC11302.1]; H5U41_04730 (fragment) [UNC12256.1]; H5U41_25205 [UNC09594.1]
CE5 (5): H5U41_06180 [UNC12288.1]; H5U41_06175 [UNC10925.1]; H5U41_23210 [UNC09253.1]; H5U41_14825 [UNC12466.1]; H5U41_06170 [UNC10924.1]
CE14 (2): H5U41_20410 (MshB) [UNC08768.1]; H5U41_20990 (McA) [UNC08868.1]
CBM48+GH13 (4): H5U41_12930 (GlgX) [UNC12098.1]; H5U41_25570 (GlgX) [UNC12680.1]; H5U41_12900 (TreZ) [UNC12094.1]; H5U41_19185 (GlgB) [UNC08555.1]

Together, these records describe Mycolicibacterium holsaticum DSM 44478 = JCM 12374.